Protoporphyrin-IX biosynthesis in Sporobacter termitidis DSM 10068

Class: Porphyrin-containing compound metabolism. Proteins placed by automatic annotation (unreviewed entries).

Sub-pathway: 5-aminolevulinate from L-glutamyl-tRNA(Glu)
Step 1 of 2: glutamyl-tRNA reductase (EC 1.2.1.70); precorrin-2 dehydrogenase (EC 1.3.1.76). Genes: hemA (SAMN02745823_01869, A0A1M5XJB7)
  (S)-4-amino-5-oxopentanoate + tRNA(Glu) + NADP(+) = L-glutamyl-tRNA(Glu) + NADPH + H(+) [RHEA:12344]
  precorrin-2 + NAD(+) = sirohydrochlorin + NADH + 2 H(+) [RHEA:15613]
Step 2 of 2: glutamate-1-semialdehyde 2,1-aminomutase (EC 5.4.3.8). Genes: hemL (SAMN02745823_01865, A0A1M5XJ84)
  (S)-4-amino-5-oxopentanoate = 5-aminolevulinate [RHEA:14265]

Sub-pathway: coproporphyrinogen-III from 5-aminolevulinate
Step 1 of 4: porphobilinogen synthase (EC 4.2.1.24). Genes: SAMN02745823_01866 (A0A1M5XJ36)
  2 5-aminolevulinate = porphobilinogen + 2 H2O + H(+) [RHEA:24064]
